Pathway: Cutin, suberine and wax biosynthesis - Drepanopeziza brunnea
KEGG pathway mbe00073
Organism: Drepanopeziza brunnea (Eukaryotes > Fungi > Ascomycetes > Leotiomycetes)
Projected from a reference pathway through KEGG orthologs, so not all of it need apply to this organism.
Class: Metabolism > Lipid metabolism

Reactions
18-Hydroxyoleate => 9,10-Epoxy-18-hydroxystearate. 18-Hydroxyoleate + Lipid hydroperoxide <=> 9,10-Epoxy-18-hydroxystearate + Alcohol (R09463, EC 1.11.2.3). Catalysed by peroxygenase: MBM_03491, MBM_00623.
(9Z)-Octadecenoic acid => 9,10-Epoxystearate. (9Z)-Octadecenoic acid + Lipid hydroperoxide <=> 9,10-Epoxystearate + Alcohol (R09462, EC 1.11.2.3). Catalysed by peroxygenase: MBM_03491, MBM_00623.

Compounds on the reference map, across all species
Primary alcohol; Hexadecanoic acid; Feruloyl-CoA; Long-chain aldehyde; (9Z)-Octadecenoic acid; Alkane; Ketone; Secondary alcohol; Wax ester; Long-chain acyl-CoA; Docosanoic acid; 10,16-Dihydroxyhexadecanoic acid; 16-Feruloyloxypalmitate; 16-Hydroxypalmitate; 9,10-Epoxystearate; 16-Oxopalmitate; Hexadecanedioate; 18-Hydroxyoleate; 18-Oxooleate; Octadec-9-ene-1,18-dioic-acid; 9,10-Epoxy-18-hydroxystearate; 9,10,18-Trihydroxystearate; 9,10-Dihydroxystearate; 22-Hydroxydocosanoate; 22-Oxodocosanoate; Docosanedioate; Diketone

Related pathways
Fatty acid elongation; Biosynthesis of unsaturated fatty acids
